Spermidine biosynthesis in Enhygromyxa salina

Class: Amine and polyamine biosynthesis. Proteins placed by automatic annotation (unreviewed entries).

Sub-pathway: spermidine from putrescine
Step 1 of 1: spermidine synthase (EC 2.5.1.16). Genes: speE_6 (ENSA5_39600, A0A2S9XR91), speE_5 (ENSA5_33910, A0A2S9XXA1), speE_1 (ENSA5_06160, A0A2S9YHT0)
  S-adenosyl 3-(methylsulfanyl)propylamine + putrescine = S-methyl-5'-thioadenosine + spermidine + H(+) [RHEA:12721]
Step 1 of 1: spermidine synthase (EC 2.5.1.16); thermospermine synthase (EC 2.5.1.79). Genes: speE_3 (ENSA5_28130, A0A2S9Y4H9)
  S-adenosyl 3-(methylsulfanyl)propylamine + putrescine = S-methyl-5'-thioadenosine + spermidine + H(+) [RHEA:12721]
  S-adenosyl 3-(methylsulfanyl)propylamine + spermidine = thermospermine + S-methyl-5'-thioadenosine + H(+) [RHEA:30515]
